L-alanine degradation via transaminase pathway in Stachybotrys elegans

Class: Amino-acid degradation. Proteins placed by automatic annotation (unreviewed entries).

Other members. Genes: B0I35DRAFT_352807 (A0A8K0SN75), B0I35DRAFT_212076 (A0A8K0WU69)
